Organism: Nicotiana attenuata

Inferred computationally, by protein orthology, from the curated rice pathway; names of forms and residue numbers follow that pathway's proteins.

Steps:

Reaction 1: Homoserine O-acetyltransferase
homoserine + Ac-CoA => O-acetyl-L-homoserine + CoA-SH
Location: cytosol
Catalyst: Homologues of hydrolase (LOC_OS02G47780.1), homoserine O-acetyltransferase activity (EC 2.3.1.31)
Where:
  homoserine = L-homoserine
  Ac-CoA = acetyl-CoA(4-)
  CoA-SH = coenzyme A(4-)
  Homologues of hydrolase (LOC_OS02G47780.1) = any of LOC109226219, LOC109241824, LOC109226235

Members (3): LOC109226219, LOC109226235, LOC109241824

These steps make up the pathway: Homocysteine biosynthesis
Plant Reactome R-NAT-1119450; GO: obsolete homocysteine biosynthetic process (GO:0071268)

Parent pathway: Amino acid biosynthesis